Organism: Armadillidium nasatum. Proteins placed by automatic annotation (unreviewed entries).

Sub-pathway: pyridoxal 5'-phosphate from pyridoxal
Step 1 of 1: pyridoxal kinase (EC 2.7.1.35). Genes: PDXK (Anas_07617, A0A5N5SW57)
  pyridoxal + ATP = pyridoxal 5'-phosphate + ADP + H(+) [RHEA:10224]
  pyridoxamine + ATP = pyridoxamine 5'-phosphate + ADP + H(+) [RHEA:25104]
  pyridoxine + ATP = pyridoxine 5'-phosphate + ADP + H(+) [RHEA:25108]

Not placed at a step:
Other members. Genes: Pnpo (Anas_08313, A0A5N5TG44)

Pathway: pyridoxal 5'-phosphate salvage (cofactor metabolism) in Armadillidium nasatum.
